S-adenosyl-L-methionine biosynthesis

Organism: Brassica rapa FPsc
Source: Brapa_fpscCyc enzyme list, placed on PMN pathways by enzyme name (computationally predicted pathway/genome database)

Identifier: SAM-PWY
Synonyms: S-adenosylmethionine biosynthesis
Pathway class: S-adenosyl-L-methionine Biosynthesis
Part of: L-methionine salvage cycle I (bacteria and plants); L-methionine salvage cycle II (plants)
Linked pathways: L-methionine -> L-methionine biosynthesis I
Evidence in the reference record: experimental

Summary (from the reference record of this pathway):
The biosynthesis of S-adenosylmethionine (SAM), an important methyl donor, is from methionine. The condensation of methionine and ATP results in a positively charged and thus active sulfonium ion in SAM, and consequently the bounded methyl group can be easily transferred to methyl acceptors.

Reactions in order:
1. ATP + L-methionine + H2O => S-adenosyl-L-methionine + phosphate + diphosphate (EC 2.5.1.6; S-ADENMETSYN-RXN)
   enzyme: methionine adenosyltransferase, encoded by Brara.D02242, Brara.I00095, Brara.E00079, Brara.C03640, Brara.E00808, Brara.C02845, Brara.C01846, Brara.A03002

Genes (8): Brara.D02242, Brara.I00095, Brara.E00079, Brara.C03640, Brara.E00808, Brara.C02845, Brara.C01846, Brara.A03002
